Glutathione metabolism - Staphylococcus lloydii
KEGG pathway sllo00480
Organism: Staphylococcus lloydii (Prokaryotes > Bacteria > Bacilli > Staphylococcus)
Projected from a reference pathway through KEGG orthologs, so not all of it need apply to this organism.
Class: Metabolism > Metabolism of other amino acids

Reactions
- 5-Oxoproline => L-Glutamate. ATP + 5-Oxoproline + 2 H2O <=> ADP + Orthophosphate + L-Glutamate (R00251, EC 3.5.2.9). Catalysed by 5-oxoprolinase (ATP-hydrolysing) subunit A: pxpA (ISP08_06230).
- Glutathione => Glutathione disulfide. Hydrogen peroxide + 2 Glutathione <=> Glutathione disulfide + 2 H2O (R00274, EC 1.11.1.9). Catalysed by glutathione peroxidase: ISP08_07580.
- Glutathione => Cys-Gly + L-Glutamate. Glutathione + H2O <=> Cys-Gly + L-Glutamate (R00494, EC 3.4.19.13). Catalysed by gamma-glutamyltranspeptidase / glutathione hydrolase: ISP08_12215.
- Cys-Gly => Glycine + L-Cysteine. Cys-Gly + H2O <=> L-Cysteine + Glycine (R00899, EC 3.4.11.1). Catalysed by leucyl aminopeptidase: ISP08_09210.
- Glutathione + L-Amino acid => (5-L-Glutamyl)-L-amino acid + Cys-Gly. Glutathione + L-Amino acid <=> Cys-Gly + (5-L-Glutamyl)-L-amino acid (R01262, EC 2.3.2.2). Catalysed by gamma-glutamyltranspeptidase / glutathione hydrolase: ISP08_12215.
- R-S-Glutathione => R-S-Cysteinylglycine + L-Glutamate. R-S-Glutathione + H2O <=> R-S-Cysteinylglycine + L-Glutamate (R03916, EC 2.3.2.2). Catalysed by gamma-glutamyltranspeptidase / glutathione hydrolase: ISP08_12215.
- R-S-Cysteinylglycine => S-Substituted L-cysteine + Glycine. R-S-Cysteinylglycine + H2O <=> S-Substituted L-cysteine + Glycine (R04951, EC 3.4.11.1). Catalysed by leucyl aminopeptidase: ISP08_09210.
- NADP+ => NADPH. Isocitrate + NADP+ <=> 2-Oxoglutarate + CO2 + NADPH + H+ (R00267, EC 1.1.1.42). Catalysed by isocitrate dehydrogenase: icd (ISP08_05810).
- NADP+ => NADPH. 6-Phospho-D-gluconate + NADP+ <=> D-Ribulose 5-phosphate + CO2 + NADPH + H+ (R01528, EC 1.1.1.44). Catalysed by 6-phosphogluconate dehydrogenase: gndA (ISP08_06675).
- NADP+ => NADPH. beta-D-Glucose 6-phosphate + NADP+ <=> D-Glucono-1,5-lactone 6-phosphate + NADPH + H+ (R02736, EC 1.1.1.363, 1.1.1.49). Catalysed by glucose-6-phosphate 1-dehydrogenase: ISP08_06695.
